MapMan bin: Cell cycle organisation > mitosis and meiosis > chromatin condensation > condensin I/II complex > component CAP-E2/SMC2
Species: Asparagus officinalis
Database: MapMan bin assignment (PLAZA 5.0)
Identifier: 13.3.1.1.2
Parent bin: Cell cycle organisation > mitosis and meiosis > chromatin condensation > condensin I/II complex

Genes assigned to this bin (1):
- evm.TU.AsparagusV1_10.1286.V1.1
